Pentose phosphate pathway in Salinispira pacifica

Class: Carbohydrate degradation. Proteins placed by automatic annotation (unreviewed entries).

Sub-pathway: D-ribose 5-phosphate from D-ribulose 5-phosphate (non-oxidative stage)
Step 1 of 1: ribose-5-phosphate isomerase (EC 5.3.1.6). Genes: rpiA (L21SP2_2853, V5WM65)
  aldehydo-D-ribose 5-phosphate = D-ribulose 5-phosphate [RHEA:14657]

Sub-pathway: D-ribulose 5-phosphate from D-glucose 6-phosphate (oxidative stage)
Step 2 of 3: 6-phosphogluconolactonase (EC 3.1.1.31). Genes: pgl (L21SP2_2157, V5WIT7)
  6-phospho-D-glucono-1,5-lactone + H2O = 6-phospho-D-gluconate + H(+) [RHEA:12556]
Step 3 of 3: phosphogluconate dehydrogenase (NADP(+)-dependent, decarboxylating) (EC 1.1.1.44). Genes: L21SP2_0498 (V5WE65)
  6-phospho-D-gluconate + NADP(+) = D-ribulose 5-phosphate + CO2 + NADPH [RHEA:10116]
